Nicotinate and nicotinamide metabolism - Methyloraptor flagellatus
KEGG pathway mflg00760
Organism: Methyloraptor flagellatus (Prokaryotes > Bacteria > Alphaproteobacteria > Methyloraptor)
Genes are placed on KEGG's reference pathway by orthology. The organism may not use every step.
Only part of this genome's gene assignments is listed here.
Class: Metabolism > Metabolism of cofactors and vitamins

## Reactions
  Iminoaspartate => Quinolinate. Quinolinate + 2 H2O + Orthophosphate <=> Iminoaspartate + Glycerone phosphate (R04292, EC 2.5.1.72). Catalysed by quinolinate synthase: nadA (ABS361_13335).
  Quinolinate => Nicotinate D-ribonucleotide. Nicotinate D-ribonucleotide + Diphosphate + CO2 <=> Quinolinate + 5-Phospho-alpha-D-ribose 1-diphosphate (R03348, EC 2.4.2.19). Catalysed by nicotinate-nucleotide pyrophosphorylase (carboxylating): nadC (ABS361_17125).
  Nicotinate D-ribonucleotide => Nicotinate D-ribonucleoside. Nicotinate D-ribonucleotide + H2O <=> Nicotinate D-ribonucleoside + Orthophosphate (R03346, EC 3.1.3.5). Catalysed by 5'/3'-nucleotidase: surE (ABS361_08565).
  Nicotinate D-ribonucleoside <=> Nicotinate. Nicotinate D-ribonucleoside + Orthophosphate <=> Nicotinate + alpha-D-Ribose 1-phosphate + H+ (R02295, EC 2.4.2.1). Catalysed by purine-nucleoside phosphorylase: ABS361_15450.
  Deamino-NAD+ => Nicotinate D-ribonucleotide. Deamino-NAD+ + H2O <=> AMP + Nicotinate D-ribonucleotide (R03004, EC 3.6.1.22, 3.6.1.9). Catalysed by NAD+ diphosphatase: nudC (ABS361_15780); nucleoside triphosphate diphosphatase: mazG (ABS361_07360).
  NAD+ => Nicotinamide D-ribonucleotide. NAD+ + H2O <=> AMP + Nicotinamide D-ribonucleotide (R00103, EC 3.6.1.22, 3.6.1.9). Catalysed by NAD+ diphosphatase: nudC; nucleoside triphosphate diphosphatase: mazG.
  Nicotinamide D-ribonucleotide => Nicotinamide-beta-riboside. Nicotinamide D-ribonucleotide + H2O <=> Nicotinamide-beta-riboside + Orthophosphate (R02323, EC 3.1.3.5). Catalysed by 5'/3'-nucleotidase: surE.
  Nicotinamide-beta-riboside <=> Nicotinamide. Nicotinamide-beta-riboside + Orthophosphate <=> Nicotinamide + alpha-D-Ribose 1-phosphate (R02294, EC 2.4.2.1). Catalysed by purine-nucleoside phosphorylase: ABS361_15450.
